RNA processing > pre-mRNA splicing > U2-type-intron-specific major spliceosome > U2 small nuclear ribonucleoprotein particle (snRNP) > pre-mRNA splicing factor (SF1)
Actinidia chinensis, MapMan bin assignment (PLAZA 5.0)

Identifier: 16.2.1.2.9
Parent bin: RNA processing > pre-mRNA splicing > U2-type-intron-specific major spliceosome > U2 small nuclear ribonucleoprotein particle (snRNP)

Genes assigned to this bin (4):
Actinidia02152, Actinidia13589, Actinidia14408, Actinidia34105
